# Glycerolipid metabolism - Flavobacterium faecale
KEGG pathway ffa00561
Organism: Flavobacterium faecale (Prokaryotes > Bacteria > Bacteroidota > Flavobacterium)
Genes are placed on KEGG's reference pathway by orthology. The organism may not use every step.
Class: Metabolism > Lipid metabolism

Reactions
  1-Acyl-sn-glycerol 3-phosphate => Phosphatidate. Phosphatidate + CoA <=> 1-Acyl-sn-glycerol 3-phosphate + Acyl-CoA (R02241, EC 2.3.1.51). Catalysed by 1-acyl-sn-glycerol-3-phosphate acyltransferase: FFWV33_04770, FFWV33_04665.
  Glycerol => sn-Glycerol 3-phosphate. ATP + Glycerol <=> ADP + sn-Glycerol 3-phosphate (R00847, EC 2.7.1.30). Catalysed by glycerol kinase: FFWV33_00740.
  1,2-Diacyl-sn-glycerol => Phosphatidate. ATP + 1,2-Diacyl-sn-glycerol <=> ADP + Phosphatidate (R02240, EC 2.7.1.107). Catalysed by diacylglycerol kinase (ATP): FFWV33_16350.
  Digalactosyl-diacylglycerol => 1,2-Diacyl-3-beta-D-galactosyl-sn-glycerol. Digalactosyl-diacylglycerol + H2O <=> 1,2-Diacyl-3-beta-D-galactosyl-sn-glycerol + D-Galactose (R04470, EC 3.2.1.22). Catalysed by alpha-galactosidase: FFWV33_05070.
  D-Glyceraldehyde <=> D-Glycerate. D-Glyceraldehyde + NAD+ + H2O <=> D-Glycerate + NADH + H+ (R01752, EC 1.2.1.3). Catalysed by aldehyde dehydrogenase (NAD+): FFWV33_04370.
  D-Glycerate => 2-Phospho-D-glycerate. D-Glycerate + ATP <=> 2-Phospho-D-glycerate + ADP (R08572, EC 2.7.1.165). Catalysed by glycerate 2-kinase: FFWV33_05305.
  Glycerol <=> D-Glyceraldehyde. Glycerol + NADP+ <=> D-Glyceraldehyde + NADPH + H+ (R01041, EC 1.1.1.2). Catalysed by alcohol dehydrogenase (NADP+): FFWV33_06010.
